Organism: Glycine max
Source: MapMan bin assignment (MapMan store resource 533)

Component NOC1/SWA2 (2):
LOC100802669, LOC100814566

Component NOC2 (4):
- glyma.05g088900
- LOC100785698 (nucleolar complex protein 2 homolog)
- LOC100786692 (nucleolar complex protein 2 homolog)
- LOC100810517 (nucleolar complex protein 2 homolog)

Component NOC3 (2):
LOC100794797, LOC100776136

MapMan bin: Protein biosynthesis > ribosome biogenesis > large ribosomal subunit (LSU) > LSU processome > pre-60S ribosomal subunit nuclear export > NOC export complexes
Identifier: 17.1.2.2.2.1
Parent bin: Protein biosynthesis > ribosome biogenesis > large ribosomal subunit (LSU) > LSU processome > pre-60S ribosomal subunit nuclear export
Child terms with annotated genes: Protein biosynthesis > ribosome biogenesis > large ribosomal subunit (LSU) > LSU processome > pre-60S ribosomal subunit nuclear export > NOC export complexes > component NOC1/SWA2 (2); Protein biosynthesis > ribosome biogenesis > large ribosomal subunit (LSU) > LSU processome > pre-60S ribosomal subunit nuclear export > NOC export complexes > component NOC2 (4); Protein biosynthesis > ribosome biogenesis > large ribosomal subunit (LSU) > LSU processome > pre-60S ribosomal subunit nuclear export > NOC export complexes > component NOC3 (2)
